Alpha-ribazole biosynthesis in Marinospirillum celere

Class: Nucleoside biosynthesis. Proteins placed by automatic annotation (unreviewed entries).

Sub-pathway: alpha-ribazole from 5,6-dimethylbenzimidazole
Step 1 of 2: nicotinate-nucleotide--dimethylbenzimidazole phosphoribosyltransferase (EC 2.4.2.21). Genes: SAMN05660443_0809 (A0A1I1ERY3)
  5,6-dimethylbenzimidazole + nicotinate beta-D-ribonucleotide = alpha-ribazole 5'-phosphate + nicotinate + H(+) [RHEA:11196]
